diphthamide biosynthesis II (eukaryotes)

Organism: Arabidopsis lyrata
Source: AlyrataCyc enzyme list, placed on PMN pathways by enzyme name (computationally predicted pathway/genome database)

Reactions in order:
1. S-adenosyl-L-methionine + an L-histidine-[translation elongation factor 2] => a 2-[(3S)-3-amino-3-carboxypropyl]-L-histidine-[translation elongation factor 2] + S-methyl-5'-thioadenosine + H+ (EC 2.5.1.108; RXN-11371)
   enzyme: 2-(3-amino-3-carboxypropyl)histidine synthase, encoded by AL5G41610, AL5G41540, AL5G41640, AL8G38790
2. 4 S-adenosyl-L-methionine + a 2-[(3S)-3-amino-3-carboxypropyl]-L-histidine-[translation elongation factor 2] => a diphthine methyl ester-[translation elongation factor 2] + 4 S-adenosyl-L-homocysteine + 3 H+ (EC 2.1.1.314; RXN-15775)
   enzyme: diphthine synthase, encoded by AL7G20220
3. a diphthine methyl ester-[translation elongation factor 2] + H2O => a diphthine-[translation elongation factor 2] + methanol + H+ (EC 3.1.1.97; RXN-15776)
   enzyme: methylated diphthine methylhydrolase, encoded by AL8G40040
4. a diphthine-[translation elongation factor 2] + ammonium + ATP => H+ + a diphthamide-[translation elongation factor 2] + AMP + diphosphate (EC 6.3.1.14; DIPHTINE--AMMONIA-LIGASE-RXN)
   no enzyme is linked to this step in the database

Genes (6): AL5G41610, AL5G41540, AL5G41640, AL8G38790, AL7G20220, AL8G40040

Identifier: PWY-7546
Pathway class: Diphthamide Biosynthesis
Evidence in the reference record: computational
